Pathway: Chloroalkane and chloroalkene degradation - Natronorubrum aibiense
KEGG pathway nas00625
Organism: Natronorubrum aibiense (Prokaryotes > Archaea > Methanobacteriota > Natronorubrum)
Derived from the reference map by orthology, which does not show that the pathway is active here.
Class: Metabolism > Xenobiotics biodegradation and metabolism

Reactions:
- Formaldehyde => Formate. Formaldehyde + NAD+ + H2O <=> Formate + NADH + H+ (R00604, EC 1.2.1.46). Catalysed by glutathione-independent formaldehyde dehydrogenase: GCU68_09520.
- 1,2-Dichloroethane => 2-Chloroethanol. 1,2-Dichloroethane + H2O <=> 2-Chloroethanol + Hydrochloric acid (R05284, EC 3.8.1.5). Catalysed by haloalkane dehalogenase: GCU68_14190.
- Chloroacetaldehyde => Chloroacetic acid. Chloroacetaldehyde + NAD+ + H2O <=> Chloroacetic acid + NADH + H+ (R05286, EC 1.2.1.3). Catalysed by aldehyde dehydrogenase (NAD+): GCU68_18690, GCU68_19795, GCU68_12300, GCU68_20040.
- Chloroacetic acid => Glycolate. Chloroacetic acid + H2O <=> Glycolate + Hydrochloric acid (R05287, EC 3.8.1.2). Catalysed by 2-haloacid dehalogenase: GCU68_20430.
- trans-1,3-Dichloropropene => trans-3-Chloro-2-propene-1-ol. trans-1,3-Dichloropropene + H2O <=> trans-3-Chloro-2-propene-1-ol + Hydrochloric acid (R05367, EC 3.8.1.5). Catalysed by haloalkane dehalogenase: GCU68_14190.
- trans-3-Chloroallyl aldehyde => trans-3-Chloroacrylic acid. trans-3-Chloroallyl aldehyde + H2O <=> trans-3-Chloroacrylic acid + 2 H+ (R05237, EC 1.2.1.3). Catalysed by aldehyde dehydrogenase (NAD+): GCU68_18690, GCU68_19795, GCU68_12300, GCU68_20040.
- cis-1,3-Dichloropropene => cis-3-Chloro-2-propene-1-ol. cis-1,3-Dichloropropene + H2O <=> cis-3-Chloro-2-propene-1-ol + Hydrochloric acid (R05368, EC 3.8.1.5). Catalysed by haloalkane dehalogenase: GCU68_14190.
- cis-3-Chloroallyl aldehyde => cis-3-Chloroacrylic acid. cis-3-Chloroallyl aldehyde + H2O <=> cis-3-Chloroacrylic acid + 2 H+ (R05238, EC 1.2.1.3). Catalysed by aldehyde dehydrogenase (NAD+): GCU68_18690, GCU68_19795, GCU68_12300, GCU68_20040.
